Organism: Mannheimia pernigra. Proteins placed by automatic annotation (unreviewed entries).

Sub-pathway: isopentenyl diphosphate from 1-deoxy-D-xylulose 5-phosphate
Step 1 of 6: 1-deoxy-D-xylulose-5-phosphate reductoisomerase (EC 1.1.1.267). Genes: ispC (HV559_06000, A0A7D5HTZ2)
  2-C-methyl-D-erythritol 4-phosphate + NADP(+) = 1-deoxy-D-xylulose 5-phosphate + NADPH + H(+) [RHEA:13717]
Step 2 of 6: 2-C-methyl-D-erythritol 4-phosphate cytidylyltransferase (EC 2.7.7.60). Genes: ispD (HV559_06540, A0A7D5HSX6)
  2-C-methyl-D-erythritol 4-phosphate + CTP + H(+) = 4-CDP-2-C-methyl-D-erythritol + diphosphate [RHEA:13429]
Step 3 of 6: 4-(cytidine 5'-diphospho)-2-C-methyl-D-erythritol kinase (EC 2.7.1.148). Genes: ispE (HV559_09580, A0A7H8UUL3)
  4-CDP-2-C-methyl-D-erythritol + ATP = 4-CDP-2-C-methyl-D-erythritol 2-phosphate + ADP + H(+) [RHEA:18437]
Step 4 of 6: 2-C-methyl-D-erythritol 2,4-cyclodiphosphate synthase (EC 4.6.1.12). Genes: ispF (HV559_06535, A0A7D5HV82)
  4-CDP-2-C-methyl-D-erythritol 2-phosphate = 2-C-methyl-D-erythritol 2,4-cyclic diphosphate + CMP [RHEA:23864]
Step 5 of 6: (E)-4-hydroxy-3-methylbut-2-enyl-diphosphate synthase (flavodoxin) (EC 1.17.7.3). Genes: ispG (HV559_00030, A0A7D5IU03)
  (2E)-4-hydroxy-3-methylbut-2-enyl diphosphate + oxidized [flavodoxin] + H2O + 2 H(+) = 2-C-methyl-D-erythritol 2,4-cyclic diphosphate + reduced [flavodoxin] [RHEA:43604]
Step 6 of 6: 4-hydroxy-3-methylbut-2-enyl diphosphate reductase (EC 1.17.7.4). Genes: ispH (HV559_02890, A0A7H8UT08)
  isopentenyl diphosphate + 2 oxidized [2Fe-2S]-[ferredoxin] + H2O = (2E)-4-hydroxy-3-methylbut-2-enyl diphosphate + 2 reduced [2Fe-2S]-[ferredoxin] + 2 H(+) [RHEA:24488]
  dimethylallyl diphosphate + 2 oxidized [2Fe-2S]-[ferredoxin] + H2O = (2E)-4-hydroxy-3-methylbut-2-enyl diphosphate + 2 reduced [2Fe-2S]-[ferredoxin] + 2 H(+) [RHEA:24825]

Pathway: isopentenyl diphosphate biosynthesis via DXP pathway (isoprenoid biosynthesis) in Mannheimia pernigra.
